Valine, leucine and isoleucine biosynthesis in Lelliottia amnigena
Subsystem of Lelliottia_amnigena_S37_bc37__testmultiplegenomes_RAST_fbamodel_SEED_model (TheMEMOLab/SalmonMicrobialGenomeAtlas_SMGA), a genome-scale metabolic model of Lelliottia amnigena. It holds 11 reactions and 18 genes.
The model file names no subsystems; reactions are grouped by the subsystem or pathway that their identifiers have in BiGG, VMH, KEGG or MetaCyc, so a group may be only a fragment of its pathway.

- NADP + 2,3-Dihydroxy-3-methylvalerate ⇌ NADPH + H+ + (R)-3-Hydroxy-3-methyl-2-oxopentanoate in the cytosol_0. 2 3 Dihydroxy 3 methylpentanoate NADP plus oxidoreductase isomerizing (EC 1.1.1.86), encoded by Lelliottia_amnigena_S37_bc37__testmultiplegenomes.RAST.CDS.1899.
- Pyruvate + L-Valine ⇌ L-Alanine + 3-Methyl-2-oxobutanoate in the cytosol_0. L-Valine:pyruvate aminotransferase (EC 2.6.1.66), encoded by Lelliottia_amnigena_S37_bc37__testmultiplegenomes.RAST.CDS.1457.
- H2O + Acetyl-CoA + 3-Methyl-2-oxobutanoate → CoA + H+ + 2-Isopropylmalate in the cytosol_0. acetyl CoA 3 methyl 2 oxobutanoate C acetyltransferase thioester hydrolysing carboxymethyl forming (EC 2.3.3.13, 4.1.3.12), encoded by Lelliottia_amnigena_S37_bc37__testmultiplegenomes.RAST.CDS.724 or Lelliottia_amnigena_S37_bc37__testmultiplegenomes.RAST.CDS.5601 or Lelliottia_amnigena_S37_bc37__testmultiplegenomes.RAST.CDS.5602.
- 2-Isopropylmalate ⇌ H2O + 2-Isopropylmaleate in the cytosol_0. 2-Isopropylmalate hydro-lyase (EC 4.2.1.33), encoded by Lelliottia_amnigena_S37_bc37__testmultiplegenomes.RAST.CDS.729 or (Lelliottia_amnigena_S37_bc37__testmultiplegenomes.RAST.CDS.729 and (Lelliottia_amnigena_S37_bc37__testmultiplegenomes.RAST.CDS.728 or Lelliottia_amnigena_S37_bc37__testmultiplegenomes.RAST.CDS.727 or Lelliottia_amnigena_S37_bc37__testmultiplegenomes.RAST.CDS.726)) or (Lelliottia_amnigena_S37_bc37__testmultiplegenomes.RAST.CDS.728 or Lelliottia_amnigena_S37_bc37__testmultiplegenomes.RAST.CDS.727 or Lelliottia_amnigena_S37_bc37__testmultiplegenomes.RAST.CDS.726).
- 3-Isopropylmalate ⇌ H2O + 2-Isopropylmaleate in the cytosol_0. 3-Isopropylmalate hydro-lyase (EC 4.2.1.33), encoded by Lelliottia_amnigena_S37_bc37__testmultiplegenomes.RAST.CDS.729 or ((Lelliottia_amnigena_S37_bc37__testmultiplegenomes.RAST.CDS.728 or Lelliottia_amnigena_S37_bc37__testmultiplegenomes.RAST.CDS.726 or Lelliottia_amnigena_S37_bc37__testmultiplegenomes.RAST.CDS.727) and Lelliottia_amnigena_S37_bc37__testmultiplegenomes.RAST.CDS.729) or (Lelliottia_amnigena_S37_bc37__testmultiplegenomes.RAST.CDS.727 or Lelliottia_amnigena_S37_bc37__testmultiplegenomes.RAST.CDS.726 or Lelliottia_amnigena_S37_bc37__testmultiplegenomes.RAST.CDS.728).
- NAD + 3-Isopropylmalate ⇌ NADH + H+ + 2-isopropyl-3-oxosuccinate in the cytosol_0. 3-Isopropylmalate:NAD+ oxidoreductase (EC 1.1.1.85), encoded by Lelliottia_amnigena_S37_bc37__testmultiplegenomes.RAST.CDS.725.
- H+ + 2-isopropyl-3-oxosuccinate → CO2 + 4MOP in the cytosol_0. 2-Oxo-4-methyl-3-carboxypentanoate decarboxylation, encoded by unknown gene.
- 2,3-Dihydroxy-3-methylvalerate → H2O + 3MOP in the cytosol_0. 2 3 Dihydroxy 3 methylpentanoate hydro lyase (EC 4.2.1.9), encoded by Lelliottia_amnigena_S37_bc37__testmultiplegenomes.RAST.CDS.1896.
- NADH + CO2 + 2-Oxobutyrate ⇌ NAD + D-erythro-3-Methylmalate in the cytosol_0. 2R 3S 3 methylmalate NAD plus oxidoreductase (EC 1.1.1.85), encoded by Lelliottia_amnigena_S37_bc37__testmultiplegenomes.RAST.CDS.725.
- NADP + 2,3-Dihydroxy-isovalerate ⇌ NADPH + H+ + 2-Oxo-3-hydroxyisovalerate in the cytosol_0. 2 3 Dihydroxy 3 methylbutanoate NADP plus oxidoreductase isomerizing (EC 1.1.1.86), encoded by Lelliottia_amnigena_S37_bc37__testmultiplegenomes.RAST.CDS.1899.
- Pyruvate + H+ + 2-Oxobutyrate → CO2 + 2-Aceto-2-hydroxybutanoate in the cytosol_0. pyruvate 2 oxobutanoate acetaldehydetransferase decarboxylating (EC 2.2.1.6), encoded by Lelliottia_amnigena_S37_bc37__testmultiplegenomes.RAST.CDS.3690 or (Lelliottia_amnigena_S37_bc37__testmultiplegenomes.RAST.CDS.1624 or Lelliottia_amnigena_S37_bc37__testmultiplegenomes.RAST.CDS.1893 or Lelliottia_amnigena_S37_bc37__testmultiplegenomes.RAST.CDS.721) or (Lelliottia_amnigena_S37_bc37__testmultiplegenomes.RAST.CDS.1623 or Lelliottia_amnigena_S37_bc37__testmultiplegenomes.RAST.CDS.720 or Lelliottia_amnigena_S37_bc37__testmultiplegenomes.RAST.CDS.1894).